(R,R)-butane-2,3-diol biosynthesis in Streptococcus milleri

Class: Polyol metabolism. Proteins placed by automatic annotation (unreviewed entries).

Sub-pathway: (R,R)-butane-2,3-diol from pyruvate
Step 2 of 3: acetolactate decarboxylase (EC 4.1.1.5). Genes: aldB (NCTC11063_00624, A0A380L3G5)
  (2S)-2-acetolactate + H(+) = (R)-acetoin + CO2 [RHEA:21580]
